Organism: Panicum hallii
Source: MapMan bin assignment (PLAZA 5.0)

Genes assigned to this bin (3):
- Pahal.2G103000
- Pahal.2G247100
- Pahal.2G361700

MapMan bin: Protein homeostasis > ubiquitin-proteasome system > ubiquitin-fold protein conjugation > ubiquitin conjugation (ubiquitylation) > ubiquitin-ligase E3 activities > RING-domain E3 ligase activities > E3 ubiquitin ligase (PIR)
Identifier: 19.2.2.1.4.3.7
Parent bin: Protein homeostasis > ubiquitin-proteasome system > ubiquitin-fold protein conjugation > ubiquitin conjugation (ubiquitylation) > ubiquitin-ligase E3 activities > RING-domain E3 ligase activities
